Organism: Hydrogenophaga crocea. Proteins placed by automatic annotation (unreviewed entries).

Sub-pathway: L-seryl-tRNA(Sec) from L-serine and tRNA(Sec)
Step 1 of 1: serine--tRNA ligase (EC 6.1.1.11). Genes: serS (G9Q37_21580, A0A6G8IMY0)
  tRNA(Sec) + L-serine + ATP = L-seryl-tRNA(Sec) + AMP + diphosphate + H(+) [RHEA:42580]
  tRNA(Ser) + L-serine + ATP = L-seryl-tRNA(Ser) + AMP + diphosphate + H(+) [RHEA:12292]

Pathway: selenocysteinyl-tRNA(Sec) biosynthesis (aminoacyl-trna biosynthesis) in Hydrogenophaga crocea.
